Organism: Granulosicoccus antarcticus IMCC3135. Proteins placed by automatic annotation (unreviewed entries).

Sub-pathway: D-glyceraldehyde 3-phosphate and glycerone phosphate from D-glucose
Step 2 of 4: glucose-6-phosphate isomerase (EC 5.3.1.9). Genes: pgi (IMCC3135_25975, A0A2Z2P1U2)
  alpha-D-glucose 6-phosphate = beta-D-fructose 6-phosphate [RHEA:11816]
Step 4 of 4: fructose-bisphosphate aldolase (EC 4.1.2.13). Genes: IMCC3135_10800 (A0A2Z2NLC8)
  beta-D-fructose 1,6-bisphosphate = D-glyceraldehyde 3-phosphate + dihydroxyacetone phosphate [RHEA:14729]

Sub-pathway: D-glyceraldehyde 3-phosphate from glycerone phosphate
Step 1 of 1: triose-phosphate isomerase (EC 5.3.1.1). Genes: tpiA (IMCC3135_11050, A0A2Z2NLG7)
  D-glyceraldehyde 3-phosphate = dihydroxyacetone phosphate [RHEA:18585]

Sub-pathway: pyruvate from D-glyceraldehyde 3-phosphate
Step 2 of 5: phosphoglycerate kinase (EC 2.7.2.3). Genes: pgk (IMCC3135_07475, A0A2Z2NS85)
  (2R)-3-phosphoglycerate + ATP = (2R)-3-phospho-glyceroyl phosphate + ADP [RHEA:14801]
Step 3 of 5: phosphoglycerate mutase (2,3-diphosphoglycerate-dependent) (EC 5.4.2.11); phosphoglycerate mutase (2,3-diphosphoglycerate-independent) (EC 5.4.2.12). Genes: gpmI (IMCC3135_32110, A0A2Z2P2D7)
  (2R)-2-phosphoglycerate = (2R)-3-phosphoglycerate [RHEA:15901]
Step 4 of 5: phosphopyruvate hydratase (EC 4.2.1.11). Genes: eno_1 (IMCC3135_16665, A0A2Z2NSC7), eno_3 (IMCC3135_23800, A0A2Z2NU47)
  (2R)-2-phosphoglycerate = phosphoenolpyruvate + H2O [RHEA:10164]
Step 5 of 5: pyruvate kinase (EC 2.7.1.40). Genes: ttuE (IMCC3135_14375, A0A2Z2NVY8)
  pyruvate + ATP = phosphoenolpyruvate + ADP + H(+) [RHEA:18157]

Not placed at a step:
Other members. Genes: eno_2 (IMCC3135_19920, A0A2Z2NRI4)

Pathway: glycolysis (carbohydrate degradation) in Granulosicoccus antarcticus IMCC3135.
